Path2Models BMID000000141074: Carotenoid biosynthesis
Organism: Ornithorhynchus anatinus
1 reaction and 1 gene.
The model assigns no subsystems; reactions are grouped by the KEGG pathway of their KEGG reaction, so a group may be only a fragment of its pathway. Arrows are two-way because the pipeline did not curate directions.

1. farnesyl-diphosphate:farnesyl-diphosphate farnesyltransferase (MNXR59177_i), EC 2.5.1.-, 2.5.1.103, 2.5.1.21, 2.5.1.96
   2 Farnesyl diphosphate <=> diphosphate(3-) + presqualene diphosphate  (intracellular)
   Genes: FDFT1
   KEGG R00702